GMP biosynthesis in Aureibacillus halotolerans

Class: Purine metabolism. Proteins placed by automatic annotation (unreviewed entries).

Sub-pathway: GMP from XMP (L-Gln route)
Step 1 of 1: GMP synthase (glutamine-hydrolyzing) (EC 6.3.5.2). Genes: guaA (EV213_11965, A0A4R6TT55)
  XMP + L-glutamine + ATP + H2O = GMP + L-glutamate + AMP + diphosphate + 2 H(+) [RHEA:11680]
